S-adenosyl-L-methionine biosynthesis in Fusarium langsethiae

Class: Amino-acid biosynthesis. Proteins placed by automatic annotation (unreviewed entries).

Sub-pathway: S-adenosyl-L-methionine from L-methionine
Step 1 of 1: methionine adenosyltransferase (EC 2.5.1.6). Genes: FLAG1_04561 (A0A0M9EZ87)
  L-methionine + ATP + H2O = S-adenosyl-L-methionine + phosphate + diphosphate [RHEA:21080]

Not placed at a step:
Other members. Genes: FLAG1_07140 (A0A0M9EU86)
